Organism: Rhodotorula toruloides NP11. Proteins placed by automatic annotation (unreviewed entries).

Sub-pathway: phosphatidylglycerol from CDP-diacylglycerol
Step 1 of 2: CDP-diacylglycerol--glycerol-3-phosphate 1-phosphatidyltransferase (EC 2.7.8.5). Genes: RHTO_04998 (M7XX48)
  a CDP-1,2-diacyl-sn-glycerol + sn-glycerol 3-phosphate = a 1,2-diacyl-sn-glycero-3-phospho-(1'-sn-glycero-3'-phosphate) + CMP + H(+) [RHEA:12593]

Pathway: phosphatidylglycerol biosynthesis (phospholipid metabolism) in Rhodotorula toruloides NP11.
